Gluconeogenesis in Pseudomonas knackmussii B13

Class: Carbohydrate biosynthesis. Proteins placed by automatic annotation (unreviewed entries).

Member: pyruvate, water dikinase (EC 2.7.9.2). Genes: ppsA (PKB_1952, A0A024HFM1)
  pyruvate + ATP + H2O = phosphoenolpyruvate + AMP + phosphate + 2 H(+) [RHEA:11364]
Member: glucose-6-phosphate isomerase (EC 5.3.1.9). Genes: pgi (PKB_4950, A0A024HMI2)
  alpha-D-glucose 6-phosphate = beta-D-fructose 6-phosphate [RHEA:11816]
Member: triose-phosphate isomerase (EC 5.3.1.1). Genes: tpiA (PKB_4973, A0A024HN41)
  D-glyceraldehyde 3-phosphate = dihydroxyacetone phosphate [RHEA:18585]
Member: phosphoenolpyruvate carboxykinase (ATP) (EC 4.1.1.49). Genes: pckA (PKB_5534, A0A024HQ91)
  oxaloacetate + ATP = phosphoenolpyruvate + ADP + CO2 [RHEA:18617]
